Pathway: Biotin metabolism - Candidatus Megaera endosymbiont of Mesostigma viride
KEGG pathway menm00780
Organism: Candidatus Megaera endosymbiont of Mesostigma viride (Prokaryotes > Bacteria > Alphaproteobacteria > Megaera)
The steps and any description are KEGG's general ones. This genome's genes are matched to them by orthology.
Class: Metabolism > Metabolism of cofactors and vitamins

## Pimeloyl-ACP biosynthesis, BioC-BioH pathway, malonyl-ACP => pimeloyl-ACP (module M00572, partly present)
1) Malonyl-[acyl-carrier protein] => Malonyl-[acp] methyl ester. Reaction R09543. No gene is listed for this step.
2) Malonyl-[acp] methyl ester => 3-Ketoglutaryl-[acp] methyl ester. Malonyl-[acp] methyl ester + Malonyl-[acyl-carrier protein] <=> 3-Ketoglutaryl-[acp] methyl ester + CO2 + Acyl-carrier protein (R10115, EC 2.3.1.179). Catalysed by 3-oxoacyl-[acyl-carrier-protein] synthase II: fabF (LF888_00895).
3) 3-Ketoglutaryl-[acp] methyl ester => 3-Hydroxyglutaryl-[acp] methyl ester. 3-Ketoglutaryl-[acp] methyl ester + NADPH + H+ <=> 3-Hydroxyglutaryl-[acp] methyl ester + NADP+ (R10116, EC 1.1.1.100). Catalysed by 3-oxoacyl-[acyl-carrier protein] reductase: fabG (LF888_00885).
4) 3-Hydroxyglutaryl-[acp] methyl ester => Enoylglutaryl-[acp] methyl ester. 3-Hydroxyglutaryl-[acp] methyl ester <=> Enoylglutaryl-[acp] methyl ester + H2O (R10117, EC 4.2.1.59). Catalysed by 3-hydroxyacyl-[acyl-carrier-protein] dehydratase: fabZ (LF888_03975).
5) Enoylglutaryl-[acp] methyl ester => Glutaryl-[acp] methyl ester. Enoylglutaryl-[acp] methyl ester + NADPH + H+ <=> Glutaryl-[acp] methyl ester + NADP+ (R10118, EC 1.3.1.10). Catalysed by enoyl-[acyl-carrier protein] reductase I: LF888_02830.
6) Glutaryl-[acp] methyl ester => 3-Ketopimeloyl-[acp] methyl ester. Glutaryl-[acp] methyl ester + Malonyl-[acyl-carrier protein] <=> 3-Ketopimeloyl-[acp] methyl ester + CO2 + Acyl-carrier protein (R10119, EC 2.3.1.179). Catalysed by 3-oxoacyl-[acyl-carrier-protein] synthase II: fabF.
7) 3-Ketopimeloyl-[acp] methyl ester => 3-Hydroxypimeloyl-[acp] methyl ester. 3-Ketopimeloyl-[acp] methyl ester + NADPH + H+ <=> 3-Hydroxypimeloyl-[acp] methyl ester + NADP+ (R10120, EC 1.1.1.100). Catalysed by 3-oxoacyl-[acyl-carrier protein] reductase: fabG.
8) 3-Hydroxypimeloyl-[acp] methyl ester => Enoylpimeloyl-[acp] methyl ester. 3-Hydroxypimeloyl-[acp] methyl ester <=> Enoylpimeloyl-[acp] methyl ester + H2O (R10121, EC 4.2.1.59). Catalysed by 3-hydroxyacyl-[acyl-carrier-protein] dehydratase: fabZ.
9) Enoylpimeloyl-[acp] methyl ester => Pimeloyl-[acyl-carrier protein] methyl ester. Enoylpimeloyl-[acp] methyl ester + NADPH + H+ <=> Pimeloyl-[acyl-carrier protein] methyl ester + NADP+ (R10122, EC 1.3.1.10). Catalysed by enoyl-[acyl-carrier protein] reductase I: LF888_02830.
10) Pimeloyl-[acyl-carrier protein] methyl ester => Pimeloyl-[acyl-carrier protein]. Reaction R09725. No gene is listed for this step.

## Further reactions
- Biotin => Biotinyl-5'-AMP. ATP + Biotin <=> Diphosphate + Biotinyl-5'-AMP (R01074, EC 6.3.4.15). Catalysed by BirA family transcriptional regulator, biotin operon repressor / biotin---[acetyl-CoA-carboxylase] ligase: LF888_06265.
- Biotinyl-5'-AMP => Holo-[carboxylase]. Biotinyl-5'-AMP + Apo-[carboxylase] <=> AMP + Holo-[carboxylase] (R05145, EC 6.3.4.15). Catalysed by BirA family transcriptional regulator, biotin operon repressor / biotin---[acetyl-CoA-carboxylase] ligase: LF888_06265.
